Glycerolipid metabolism - Bradyrhizobium elkanii
KEGG pathway bel00561
Organism: Bradyrhizobium elkanii (Prokaryotes > Bacteria > Alphaproteobacteria > Bradyrhizobium)
Projected from a reference pathway through KEGG orthologs, so not all of it need apply to this organism.
Class: Metabolism > Lipid metabolism

## Reactions
1-Acyl-sn-glycerol 3-phosphate => Phosphatidate. Phosphatidate + CoA <=> 1-Acyl-sn-glycerol 3-phosphate + Acyl-CoA (R02241, EC 2.3.1.51). Catalysed by 1-acyl-sn-glycerol-3-phosphate acyltransferase: plsC (BE61_18160).
1,2-Diacyl-sn-glycerol => Triacylglycerol. Triacylglycerol + CoA <=> 1,2-Diacyl-sn-glycerol + Acyl-CoA (R02251, EC 2.3.1.20). Catalysed by wax synthase / diacylglycerol O-acyltransferase: BE61_71620, BE61_87490.
Glycerol => sn-Glycerol 3-phosphate. ATP + Glycerol <=> ADP + sn-Glycerol 3-phosphate (R00847, EC 2.7.1.30). Catalysed by glycerol kinase: glpK (BE61_90050).
Acyl phosphate + sn-Glycerol 3-phosphate => 1-Acyl-sn-glycerol 3-phosphate. Acyl phosphate + sn-Glycerol 3-phosphate <=> 1-Acyl-sn-glycerol 3-phosphate + Orthophosphate (R12241, EC 2.3.1.275). Catalysed by acyl phosphate:glycerol-3-phosphate acyltransferase: plsY (BE61_44690), BE61_50070.
1,2-Diacyl-sn-glycerol => Phosphatidate. ATP + 1,2-Diacyl-sn-glycerol <=> ADP + Phosphatidate (R02240, EC 2.7.1.107). Catalysed by diacylglycerol kinase (ATP): BE61_64220.
1,2-Diacyl-sn-glycerol => 1,2-Diacyl-3-alpha-D-glucosyl-sn-glycerol. UDP-glucose + 1,2-Diacyl-sn-glycerol <=> UDP + 1,2-Diacyl-3-alpha-D-glucosyl-sn-glycerol (R10850, EC 2.4.1.337). Catalysed by 1,2-diacylglycerol 3-alpha-glucosyltransferase/glucuronosyltransferase: BE61_05080, BE61_35660, BE61_41120.
Glycerone => Glycerone phosphate. Phosphoenolpyruvate + Glycerone <=> Pyruvate + Glycerone phosphate (R01012, EC 2.7.1.121). Catalysed by phosphoenolpyruvate---glycerone phosphotransferase subunit DhaK: BE61_46110; phosphoenolpyruvate---glycerone phosphotransferase subunit DhaL: BE61_46060; phosphoenolpyruvate---glycerone phosphotransferase subunit DhaM: BE61_46070.
D-Glyceraldehyde <=> D-Glycerate. D-Glyceraldehyde + NAD+ + H2O <=> D-Glycerate + NADH + H+ (R01752, EC 1.2.1.3). Catalysed by aldehyde dehydrogenase (NAD+): BE61_72080, betB (BE61_72220), BE61_84280.
D-Glycerate => 2-Phospho-D-glycerate. D-Glycerate + ATP <=> 2-Phospho-D-glycerate + ADP (R08572, EC 2.7.1.165). Catalysed by glycerate 2-kinase: ttuD (BE61_14450), BE61_66160.
Acyl-[acyl-carrier protein] => Acyl phosphate. Acyl-[acyl-carrier protein] + Orthophosphate <=> Acyl phosphate + Acyl-carrier protein (R12240, EC 2.3.1.274). Catalysed by phosphate acyltransferase: plsX (BE61_50990).
